Trehalose biosynthesis in Nitrosospira lacus

Class: Glycan biosynthesis. Proteins placed by automatic annotation (unreviewed entries).

Other members. Genes: EBAPG3_008415 (A0A1W6STG0)
